Organism: Zoysia japonica ssp. nagirizaki
Source: MapMan bin assignment (PLAZA 5.0)

HDA9-PWR complex (4):
Zjn_sc00006.1.g04070.1.sm.mkhc, Zjn_sc00042.1.g00520.1.sm.mkhc, Zjn_sc00129.1.g00840.1.sm.mkhc, Zjn_sc00016.1.g05330.1.sm.mkhc

SNL-HDA19 complex (9):
Zjn_sc00008.1.g06540.1.sm.mkhc, Zjn_sc00037.1.g05800.1.sm.mkhc, Zjn_sc00042.1.g00130.1.am.mkhc, Zjn_sc00045.1.g00680.1.sm.mkhc, Zjn_sc00069.1.g02790.1.sm.mkhc, Zjn_sc00081.1.g00850.1.sm.mkhc, Zjn_sc00116.1.g00420.1.am.mkhc, Zjn_sc00138.1.g00440.1.sm.mkhc, Zjn_sc00152.1.g00780.1.sm.mkhc

Subgroup 3 (7):
Zjn_sc00069.1.g02790.1.sm.mkhc, Zjn_sc00012.1.g05430.1.am.mkhc, Zjn_sc00045.1.g00680.1.sm.mkhc, Zjn_sc00008.1.g06540.1.sm.mkhc, Zjn_sc00138.1.g00440.1.sm.mkhc, Zjn_sc00081.1.g00850.1.sm.mkhc, Zjn_sc00006.1.g04070.1.sm.mkhc

MapMan bin: Chromatin organisation > post-translational histone modification > histone deacetylation > HD1 histone deacetylase family > class-I histone deacetylase activities
Identifier: 12.3.2.1.1
Parent bin: Chromatin organisation > post-translational histone modification > histone deacetylation > HD1 histone deacetylase family
Child terms with annotated genes: Chromatin organisation > post-translational histone modification > histone deacetylation > HD1 histone deacetylase family > class-I histone deacetylase activities > HDA9-PWR deacetylation complex (4); Chromatin organisation > post-translational histone modification > histone deacetylation > HD1 histone deacetylase family > class-I histone deacetylase activities > SNL-HDA19 histone deacetylase complex (9); Chromatin organisation > post-translational histone modification > histone deacetylation > HD1 histone deacetylase family > class-I histone deacetylase activities > histone deacetylase (HDA8) (7)
